Carbohydrate metabolism > plastidial glycolysis > phosphoglycerate kinase
Helianthus annuus, MapMan bin assignment (PLAZA 5.0)

Identifier: 3.12.5
Parent bin: Carbohydrate metabolism > plastidial glycolysis

Genes assigned to this bin (1):
- HanXRQChr13g0408831
